EMBL GEMs Mesorhizobium ciceri biovar biserrulae WSM1271: Glycine and Serine Metabolism
Organism: Mesorhizobium ciceri biovar biserrulae WSM1271
10 reactions and 18 genes.
The model file names no subsystems; reactions are grouped by the subsystem or pathway that their identifiers have in BiGG, VMH, KEGG or MetaCyc, so a group may be only a fragment of its pathway.

reaction | equation | compartment | EC | gene rule | PMID
D-serine dehydrogenase | NADP+ + D-Serine <=> 2-Aminomalonate semialdehyde + H+ + NADPH | cytosol | - | YP_004141770.1 | -
L-serine dehydrogenase | NADP+ + L-Serine <=> 2-Aminomalonate semialdehyde + H+ + NADPH | cytosol | 1.1.1.276 | YP_004141480.1 or YP_004141770.1 | -
Glycerate kinase | ATP + (R)-Glycerate => D-Glycerate 2-phosphate + ADP + H+ | cytosol | 2.7.1.31 | YP_004139584.1 | -
Phosphoglycerate dehydrogenase | 3-Phospho-D-glycerate + NAD+ => 3-Phosphohydroxypyruvate + H+ + NADH | cytosol | 1.1.1.95 | YP_004134553.1 or YP_004140514.1 or YP_004141968.1 or YP_004144435.1 | -
Phosphoserine transaminase | 3-Phosphohydroxypyruvate + L-Glutamate => 2-Oxoglutarate + O-Phospho-L-serine | cytosol | 2.6.1.52 | YP_004140513.1 | -
Phosphoserine phosphatase (L-serine) | H2O + O-Phospho-L-serine => Phosphate + L-Serine | cytosol | 3.1.3.3 | YP_004142402.1 | -
Glycine hydroxymethyltransferase, reversible | L-Serine + 5,6,7,8-Tetrahydrofolate <=> Glycine + H2O + 5,10-Methylenetetrahydrofolate | cytosol | 2.1.2.1 | YP_004141246.1 or YP_004143641.1 or YP_004144773.1 | -
Glycine C-acetyltransferase | Acetyl-CoA + Glycine <=> L-2-Amino-3-oxobutanoate + CoA | cytosol | 2.3.1.37 | YP_004143712.1 | -
L-serine deaminase | L-Serine => Ammonium + Pyruvate | cytosol | 4.3.1.19 | YP_004140766.1 or YP_004141698.1 or YP_004141803.1 or YP_004143166.1 | -
L-threonine dehydrogenase | NAD+ + L-Threonine => L-2-Amino-3-oxobutanoate + H+ + NADH | cytosol | 1.1.1.103 | YP_004143711.1 | -